Glycine, serine and threonine metabolism - Vigna angularis (adzuki bean)
KEGG pathway var00260
Organism: Vigna angularis (adzuki bean) (Eukaryotes > Plants > Eudicots > Pea family)
Derived from the reference map by orthology, which does not show that the pathway is active here.
Class: Metabolism > Amino acid metabolism

Threonine biosynthesis, aspartate => homoserine => threonine (module M00018, complete in this genome):
1) L-Aspartate => 4-Phospho-L-aspartate. ATP + L-Aspartate <=> ADP + 4-Phospho-L-aspartate (R00480, EC 2.7.2.4). Catalysed by aspartate kinase: 108345624; bifunctional aspartokinase / homoserine dehydrogenase 1: 108319065, 108345059.
2) 4-Phospho-L-aspartate => L-Aspartate 4-semialdehyde. L-Aspartate 4-semialdehyde + Orthophosphate + NADP+ <=> 4-Phospho-L-aspartate + NADPH + H+ (R02291, EC 1.2.1.11). Catalysed by aspartate-semialdehyde dehydrogenase: 108323390.
3) L-Aspartate 4-semialdehyde <=> L-Homoserine. L-Homoserine + NAD+ <=> L-Aspartate 4-semialdehyde + NADH + H+ (R01773, EC 1.1.1.3). Catalysed by bifunctional aspartokinase / homoserine dehydrogenase 1: 108319065, 108345059. Alternatively: L-Homoserine + NADP+ <=> L-Aspartate 4-semialdehyde + NADPH + H+ (R01775, EC 1.1.1.3). Catalysed by bifunctional aspartokinase / homoserine dehydrogenase 1: 108319065, 108345059.
4) L-Homoserine => O-Phospho-L-homoserine. ATP + L-Homoserine <=> ADP + O-Phospho-L-homoserine (R01771, EC 2.7.1.39). Catalysed by homoserine kinase: 108320156, 128194235.
5) O-Phospho-L-homoserine => L-Threonine. O-Phospho-L-homoserine + H2O <=> L-Threonine + Orthophosphate (R01466, EC 4.2.3.1). Catalysed by threonine synthase: 108334398, 128194928.

Serine biosynthesis, glycerate-3P => serine (module M00020, complete in this genome):
1) 3-Phospho-D-glycerate <=> 3-Phosphonooxypyruvate. 3-Phospho-D-glycerate + NAD+ <=> 3-Phosphonooxypyruvate + NADH + H+ (R01513, EC 1.1.1.95). Catalysed by D-3-phosphoglycerate dehydrogenase / 2-oxoglutarate reductase: 108326322, 108338527.
2) 3-Phosphonooxypyruvate <=> O-Phospho-L-serine. O-Phospho-L-serine + 2-Oxoglutarate <=> 3-Phosphonooxypyruvate + L-Glutamate (R04173, EC 2.6.1.52). Catalysed by phosphoserine aminotransferase: 108334562, 108337776.
3) O-Phospho-L-serine => L-Serine. O-Phospho-L-serine + H2O <=> L-Serine + Orthophosphate (R00582, EC 3.1.3.3). Catalysed by phosphoserine phosphatase: 108346217.

Betaine biosynthesis, choline => betaine (module M00555, complete in this genome):
1) Choline => Betaine aldehyde. Choline + Oxygen + 2 Reduced ferredoxin + 2 H+ <=> Betaine aldehyde + 2 H2O + 2 Oxidized ferredoxin (R07409, EC 1.14.15.7). Catalysed by choline monooxygenase: 108322706.
2) Betaine aldehyde => Betaine. Betaine aldehyde + NAD+ + H2O <=> Betaine + NADH + 2 H+ (R02565, EC 1.2.1.8). Catalysed by betaine-aldehyde dehydrogenase: 108318717, 108329855; aldehyde dehydrogenase family 7 member A1: 108331606. Alternatively: Betaine aldehyde + NADP+ + H2O <=> Betaine + NADPH + 2 H+ (R02566, EC 1.2.1.8). Catalysed by betaine-aldehyde dehydrogenase: 108318717, 108329855; aldehyde dehydrogenase family 7 member A1: 108331606.

Glycine cleavage system (module M00621, complete in this genome):
1) Glycine + Lipoylprotein <=> [Protein]-S8-aminomethyldihydrolipoyllysine + CO2 (R03425, EC 1.4.4.2). Catalysed by glycine cleavage system P protein (glycine dehydrogenase): 108330902, 108338145.
2) [Protein]-S8-aminomethyldihydrolipoyllysine + Tetrahydrofolate <=> Dihydrolipoylprotein + 5,10-Methylenetetrahydrofolate + Ammonia (R04125, EC 2.1.2.10). Catalysed by glycine cleavage system T protein (aminomethyltransferase): 108321459.
3) Dihydrolipoylprotein => Lipoylprotein. Dihydrolipoylprotein + NAD+ <=> Lipoylprotein + NADH + H+ (R03815, EC 1.8.1.4). Catalysed by dihydrolipoyl dehydrogenase: 108322220, 108323818, 108343408.
4) From the substrate of step 2: Glycine + Tetrahydrofolate => Ammonia + 5,10-Methylenetetrahydrofolate. Glycine + Tetrahydrofolate + NAD+ <=> 5,10-Methylenetetrahydrofolate + Ammonia + CO2 + NADH + H+ (R01221, EC 1.4.1.27). Catalysed by glycine cleavage system P protein (glycine dehydrogenase): 108330902, 108338145; dihydrolipoyl dehydrogenase: 108322220, 108323818, 108343408; glycine cleavage system T protein (aminomethyltransferase): 108321459; glycine cleavage system H protein: 108318829, 108325071, 108335331.

Betaine degradation, bacteria, betaine => pyruvate (module M00975, partly present):
1) Betaine => N,N-Dimethylglycine. Reaction R13016. No gene is listed for this step.
2) N,N-Dimethylglycine => Sarcosine. Reaction R01564 or R01565 or R13028. No gene is listed for this step.
3) Sarcosine => Glycine. Sarcosine + H2O + Oxygen <=> Glycine + Formaldehyde + Hydrogen peroxide (R00610, EC 1.5.3.1). Catalysed by sarcosine oxidase / L-pipecolate oxidase: 108330851.
4) Glycine <=> L-Serine. 5,10-Methylenetetrahydrofolate + Glycine + H2O <=> Tetrahydrofolate + L-Serine (R00945, EC 2.1.2.1). Catalysed by glycine hydroxymethyltransferase: 108319054, 108323253, 108323873, 108329848, 108338307, 108343036, 108343402, 108345934.
5) L-Serine => Pyruvate. L-Serine <=> Pyruvate + Ammonia (R00220, EC 4.3.1.19). Catalysed by threonine dehydratase: 108326624.

Further reactions:
* L-Threonine <=> Glycine. L-Threonine <=> Glycine + Acetaldehyde (R00751, EC 4.1.2.48). Catalysed by threonine aldolase: 108323130, 108344767.
* Aminoacetone => Methylglyoxal. Aminoacetone + H2O + Oxygen <=> Methylglyoxal + Ammonia + Hydrogen peroxide (R02529, EC 1.4.3.21). Catalysed by primary-amine oxidase: 108324768, 108325121, 108325192, 108325802, 108329421, 108331906, 108334203, 108334725, 108343133.
* Glycine <=> Glyoxylate. Glycine + 2-Oxoglutarate <=> Glyoxylate + L-Glutamate (R00372, EC 2.6.1.4, 2.6.1.44). Catalysed by alanine-glyoxylate transaminase / (R)-3-amino-2-methylpropionate-pyruvate transaminase: 108323918, 108328132, 108346215; alanine-glyoxylate transaminase / serine-glyoxylate transaminase / serine-pyruvate transaminase: 108343565; glutamate--glyoxylate aminotransferase: 108329166.
* Glycine <=> L-Allothreonine. L-Allothreonine <=> Glycine + Acetaldehyde (R06171, EC 4.1.2.48). Catalysed by threonine aldolase: 108323130, 108344767.
* L-Threonine => 2-Oxobutanoate. L-Threonine <=> 2-Oxobutanoate + Ammonia (R00996, EC 4.3.1.19). Catalysed by threonine dehydratase: 108326624.
* L-Serine <=> Hydroxypyruvate. L-Serine + Pyruvate <=> Hydroxypyruvate + L-Alanine (R00585, EC 2.6.1.51). Catalysed by alanine-glyoxylate transaminase / serine-glyoxylate transaminase / serine-pyruvate transaminase: 108343565.
* L-Serine <=> Glycine. L-Serine + Glyoxylate <=> Hydroxypyruvate + Glycine (R00588, EC 2.6.1.45). Catalysed by alanine-glyoxylate transaminase / serine-glyoxylate transaminase / serine-pyruvate transaminase: 108343565.
* L-Serine <=> D-Serine (R00589, EC 5.1.1.18). Catalysed by serine racemase: 108346969.
* L-Serine => L-Tryptophan. L-Serine + Indoleglycerol phosphate <=> L-Tryptophan + D-Glyceraldehyde 3-phosphate + H2O (R02722, EC 4.2.1.20). Catalysed by tryptophan synthase alpha chain: 108344742, 108348001; tryptophan synthase beta chain: 108319913, 108341159, 108343394, 128194270; tryptophan synthase beta chain: 108344675.
* D-Glycerate <=> Hydroxypyruvate. D-Glycerate + NAD+ <=> Hydroxypyruvate + NADH + H+ (R01388, EC 1.1.1.29, 1.1.1.81). Catalysed by glycerate dehydrogenase: 108324960; glyoxylate/hydroxypyruvate reductase: 108336290, 108336291, 108337779.
* D-Glycerate <=> Hydroxypyruvate. D-Glycerate + NADP+ <=> Hydroxypyruvate + NADPH + H+ (R01392, EC 1.1.1.79, 1.1.1.81). Catalysed by glyoxylate/hydroxypyruvate reductase: 108336290, 108336291, 108337779.
* D-Glycerate => 3-Phospho-D-glycerate. ATP + D-Glycerate <=> ADP + 3-Phospho-D-glycerate (R01514, EC 2.7.1.31). Catalysed by D-glycerate 3-kinase: 108332422.
* 2-Phospho-D-glycerate <=> 3-Phospho-D-glycerate (R01518, EC 5.4.2.11, 5.4.2.12). Catalysed by 2,3-bisphosphoglycerate-dependent phosphoglycerate mutase: 108318739, 108339940; 2,3-bisphosphoglycerate-independent phosphoglycerate mutase: 108329339; 2,3-bisphosphoglycerate-dependent phosphoglycerate mutase: 108322667, 108322676.

Modules complete in this genome:
* Serine biosynthesis, glycerate-3P => serine (M00020)
* Threonine biosynthesis, aspartate => homoserine => threonine (M00018)
* Betaine biosynthesis, choline => betaine (M00555)
* Glycine cleavage system (M00621)
